Organism: Mus musculus (translated from human by orthology)
Evidence: text mining, prediction, high-throughput screens or automatic expansion of pathway diagrams; not curated as such by hand

Text-mined or predicted regulation:
Gsk3b (Glycogen synthase kinase-3 beta) acts on [this gene product] [NetworKIN; PMID 17570479]
Mapk9 (Mitogen-activated protein kinase 9) acts on [this gene product] [NetworKIN; PMID 17570479]
Tnf (Tumor necrosis factor) acts on [this gene product] [Sparser; PMID 21399639]
Nfkb1 (Nuclear factor NF-kappa-B p105 subunit) induces transcription of [this gene product] [ExTRI; PMID 19706790]
Relb (Transcription factor RelB) induces transcription of [this gene product] [ExTRI; PMID 19706790]
Transcription factors without a cited paper, each regulates transcription of [this gene product]: Cebpa, Ctcf, Esr1, Ets1, Foxp1, Gata2, Gata3, Stat1, Tfap2c [PAZAR, DoRothEA confidence D]; Elf1 [ENCODE-proximal]; Zc3h8 [ReMap, DoRothEA confidence D]
Phosphorylation at Ser209 by Tnf [Sparser; PMID 21399639]
Phosphorylation at Thr221 by Cdk2 [KEA, RLIMS-P; PMID 17570479, 28521470]; Gsk3b [KEA; PMID 17570479]; Mapk9 [KEA; PMID 17570479]; Mapk3 [PhosphoNetworks]

Target: Rps3
Identifier: P62908
Protein name: Small ribosomal subunit protein uS3